Nitrate reduction (denitrification) in Pulveribacter suum

Class: Nitrogen metabolism. Proteins placed by automatic annotation (unreviewed entries).

Sub-pathway: dinitrogen from nitrate
Step 2 of 4: nitrite reductase (NO-forming) (EC 1.7.2.1). Genes: nirK (C7H73_04615, A0A2P1NJ17)
  nitric oxide + Fe(III)-[cytochrome c] + H2O = Fe(II)-[cytochrome c] + nitrite + 2 H(+) [RHEA:15233]
Step 4 of 4: nitrous-oxide reductase (EC 1.7.2.4). Genes: nosZ (C7H73_12180, A0A2P1NMS1)
  N2 + 2 Fe(III)-[cytochrome c] + H2O = nitrous oxide + 2 Fe(II)-[cytochrome c] + 2 H(+) [RHEA:43108]
